# Monobactam biosynthesis - Streptococcus oralis
KEGG pathway sor00261
Organism: Streptococcus oralis (Prokaryotes > Bacteria > Bacilli > Streptococcus)
Genes are placed on KEGG's reference pathway by orthology. The organism may not use every step.
Class: Metabolism > Biosynthesis of other secondary metabolites

Monobactams are beta-lactam antibiotics containing a monocyclic beta-lactam nucleus, which is structurally different from penicillin and cephalosporin core structures with another fused ring. This diagram shows biosynthesis of nocardicin A, a naturally occurring monobactam, via the pentapeptide formed by condensation of L-4-hydroxyphenylglycine (L-pHPG), L-arginine and L-serine. Other naturally occurring monobactams are also shown but the biosynthetic pathway is not yet fully characterized. Sulfazecin and other 3-aminomonobactamic acid derivatives are derived from serine or threonine, and tabtoxinine-beta-lactam is a phytotoxin. Aztreonam, a synthetic monobactam originally isolated as SQ 26,180 from Chromobacterium violaceum, is the first clinically used monobactam.

Reactions:
* L-Aspartate => 4-Phospho-L-aspartate. ATP + L-Aspartate <=> ADP + 4-Phospho-L-aspartate (R00480, EC 2.7.2.4). Catalysed by aspartate kinase: SOR_1610.
* Pyruvate + L-Aspartate 4-semialdehyde => (2S,4S)-4-Hydroxy-2,3,4,5-tetrahydrodipicolinate. L-Aspartate 4-semialdehyde + Pyruvate <=> (2S,4S)-4-Hydroxy-2,3,4,5-tetrahydrodipicolinate + H2O (R10147, EC 4.3.3.7). Catalysed by 4-hydroxy-tetrahydrodipicolinate synthase: dapA (SOR_1059).
* (2S,4S)-4-Hydroxy-2,3,4,5-tetrahydrodipicolinate => 2,3,4,5-Tetrahydrodipicolinate. 2,3,4,5-Tetrahydrodipicolinate + NAD+ + H2O <=> (2S,4S)-4-Hydroxy-2,3,4,5-tetrahydrodipicolinate + NADH + H+ (R04198, EC 1.17.1.8). Catalysed by 4-hydroxy-tetrahydrodipicolinate reductase: SOR_0624.
* (2S,4S)-4-Hydroxy-2,3,4,5-tetrahydrodipicolinate => 2,3,4,5-Tetrahydrodipicolinate. 2,3,4,5-Tetrahydrodipicolinate + NADP+ + H2O <=> (2S,4S)-4-Hydroxy-2,3,4,5-tetrahydrodipicolinate + NADPH + H+ (R04199, EC 1.17.1.8). Catalysed by 4-hydroxy-tetrahydrodipicolinate reductase: SOR_0624.

Other genes on the map:
* asd (SOR_1060): aspartate-semialdehyde dehydrogenase [K00133; EC 1.2.1.11]
